Menaquinone biosynthesis in Leptospira sarikeiensis

Class: Quinol/quinone metabolism. Proteins placed by automatic annotation (unreviewed entries).

Sub-pathway: menaquinol from 1,4-dihydroxy-2-naphthoate
Step 2 of 2: demethylmenaquinone methyltransferase (EC 2.1.1.163). Genes: menG (EHQ64_17240, A0A4R9JZJ2)
  a 2-demethylmenaquinol + S-adenosyl-L-methionine = a menaquinol + S-adenosyl-L-homocysteine + H(+) [RHEA:42640]

Not placed at a step:
Member: 5,8-dihydroxy-2-naphthoate synthase (EC 4.1.99.29). Genes: mqnD (EHQ64_17920, A0A4R9K3L2)
  cyclic dehypoxanthinylfutalosinate = 1,4-dihydroxy-6-naphthoate + dihydroxyacetone [RHEA:33087]
Member: chorismate dehydratase (EC 4.2.1.151). Genes: mqnA (EHQ64_10825, A0A4R9K5H2)
  chorismate = 3-[(1-carboxyvinyl)-oxy]benzoate + H2O [RHEA:40051]
